Ether lipid biosynthesis in Columba livia

Class: Glycerolipid metabolism. Proteins placed by automatic annotation (unreviewed entries).

Member: alkylglycerone-phosphate synthase (EC 2.5.1.26). Genes: AGPS (A306_00003976, A0A2I0MIX6)
  a long chain fatty alcohol + a 1-acylglycerone 3-phosphate = a 1-O-alkylglycerone 3-phosphate + a long-chain fatty acid + H(+) [RHEA:36171]
  1-hexadecanoylglycerone 3-phosphate + hexadecan-1-ol = 1-O-hexadecylglycerone 3-phosphate + hexadecanoate + H(+) [RHEA:40659]
  1-hexadecanoylglycerone 3-phosphate + a long-chain fatty acid = a 1-acylglycerone 3-phosphate + hexadecanoate [RHEA:40727]
